A KEGG organism pathway
Organism: Pseudoliparis swirei (Mariana hadal snailfish) (Eukaryotes > Animals > Fishes > other Teleostei)
Projected from a reference pathway through KEGG orthologs, so not all of it need apply to this organism.

Reaction sequence 1:
1) sn-Glycerol 3-phosphate => 1-Acyl-sn-glycerol 3-phosphate. sn-Glycerol 3-phosphate + Acyl-CoA <=> 1-Acyl-sn-glycerol 3-phosphate + CoA (R00851, EC 2.3.1.15). Catalysed by glycerol-3-phosphate O-acyltransferase 1/2: gpat2 (130197183), gpam (130203465); glycerol-3-phosphate O-acyltransferase 3/4: 130196287, agpat9l (130196378), gpat4 (130205691).
2) 1-Acyl-sn-glycerol 3-phosphate => Phosphatidate. Phosphatidate + CoA <=> 1-Acyl-sn-glycerol 3-phosphate + Acyl-CoA (R02241, EC 2.3.1.51). Catalysed by lysophosphatidate acyltransferase: agpat2 (130205270); lysocardiolipin and lysophospholipid acyltransferase: lclat1 (130201789); lysophospholipid acyltransferase 1/2: mboat2a (130201931), mboat1 (130213512); lysophosphatidic acid acyltransferase / lysophosphatidylinositol acyltransferase: agpat3 (130204106); lysophosphatidiate acyltransferase: agpat5 (130207378).
3) Phosphatidate => 1,2-Diacyl-sn-glycerol. Phosphatidate + H2O <=> 1,2-Diacyl-sn-glycerol + Orthophosphate (R02239, EC 3.1.3.4). Catalysed by phospholipid phosphatase: ppap2d (130188902), 130189482, plpp3 (130194486), 130196591, 130198038, plpp2a (130201194), plpp1a (130205369); phosphatidate phosphatase LPIN: lpin1a (130192842), lpin2 (130198632), lpin1b (130202432), 130206182, 130208337; diacylglycerol diphosphate phosphatase / phosphatidate phosphatase: plpp5 (130197004), plpp4 (130207266).
4) 1,2-Diacyl-sn-glycerol => Triacylglycerol. Triacylglycerol + CoA <=> 1,2-Diacyl-sn-glycerol + Acyl-CoA (R02251, EC 2.3.1.20). Catalysed by diacylglycerol O-acyltransferase 1: 130193863, dgat1b (130213506); diacylglycerol O-acyltransferase 2: mogat3b (130191359), dgat2 (130212050).

Reaction sequence 2:
1) Triacylglycerol => 1,2-Diacyl-sn-glycerol. Triacylglycerol + H2O <=> 1,2-Diacyl-sn-glycerol + Fatty acid (R02250, EC 3.1.1.3). Catalysed by bile salt-stimulated lipase: 130196795, 130205278, 130205279, 130205395; patatin-like phospholipase domain-containing protein 3: pnpla3 (130200688); pancreatic lipase-related protein 1: 130207143; patatin-like phospholipase domain-containing protein 2: 130194671, 130194673, pnpla2 (130195238); hepatic triacylglycerol lipase: lipca (130192163); endothelial lipase: lipg (130197277).
2) 1,2-Diacyl-sn-glycerol => 1-Acylglycerol. 1,2-Diacyl-sn-glycerol + H2O <=> 1-Acylglycerol + Fatty acid (R02687, EC 3.1.1.3). Catalysed by bile salt-stimulated lipase: 130196795, 130205278, 130205279, 130205395; patatin-like phospholipase domain-containing protein 3: pnpla3; pancreatic lipase-related protein 1: 130207143; patatin-like phospholipase domain-containing protein 2: 130194671, 130194673, pnpla2; hepatic triacylglycerol lipase: lipca; endothelial lipase: lipg.
3) 1-Acylglycerol => Glycerol. 1-Acylglycerol + H2O <=> Glycerol + Fatty acid (R01351, EC 3.1.1.23). Catalysed by acylglycerol lipase: mgll (130199400); abhydrolase domain-containing protein 16A: abhd16a (130213452).

Further reactions:
* Glycerol => sn-Glycerol 3-phosphate. ATP + Glycerol <=> ADP + sn-Glycerol 3-phosphate (R00847, EC 2.7.1.30). Catalysed by glycerol kinase: 130201608, gk (130204426).
* 1-Acylglycerol => 1-Acyl-sn-glycerol 3-phosphate. ATP + 1-Acylglycerol <=> ADP + 1-Acyl-sn-glycerol 3-phosphate (R02757, EC 2.7.1.94). Catalysed by acylglycerol kinase: agk (130194701).
* 1-Acylglycerol => 1,2-Diacyl-sn-glycerol. Acyl-CoA + 1-Acylglycerol <=> CoA + 1,2-Diacyl-sn-glycerol (R03755, EC 2.3.1.22). Catalysed by 2-acylglycerol O-acyltransferase 2: mogat2 (130192032), mogat3a (130212047).
* 1,2-Diacyl-sn-glycerol => Phosphatidate. ATP + 1,2-Diacyl-sn-glycerol <=> ADP + Phosphatidate (R02240, EC 2.7.1.107). Catalysed by diacylglycerol kinase (ATP): dgke (130190400), dgkzb (130195031), dgkaa (130199764), dgki (130200453), dgkh (130201305), dgkg (130203365), 130204220, dgkab (130208950), 130209797, dgkb (130212700).
* Digalactosyl-diacylglycerol => 1,2-Diacyl-3-beta-D-galactosyl-sn-glycerol. Digalactosyl-diacylglycerol + H2O <=> 1,2-Diacyl-3-beta-D-galactosyl-sn-glycerol + D-Galactose (R04470, EC 3.2.1.22). Catalysed by alpha-galactosidase: gla (130209380).
* Triacylglycerol => Fatty acid + 1,2-Diacyl-sn-glycerol. Glycerol + Fatty acid <=> Triacylglycerol (R01350, EC 3.1.1.34). Catalysed by lipoprotein lipase: lpl2a (130193743).
* 1-Acylglycerol => 1,2-Diacyl-sn-glycerol. 2,3-Dehydroacyl-CoA + 1-Acylglycerol <=> CoA + 1,2-Diacyl-sn-glycerol (R03756, EC 2.3.1.22). Catalysed by 2-acylglycerol O-acyltransferase 2: mogat2, mogat3a.
* Glycerone => Glycerone phosphate. ATP + Glycerone <=> ADP + Glycerone phosphate (R01011, EC 2.7.1.29). Catalysed by triose/dihydroxyacetone kinase / FAD-AMP lyase (cyclizing): tkfc (130211521).
* Glycerol <=> D-Glyceraldehyde. Glycerol + NAD+ <=> D-Glyceraldehyde + NADH + H+ (R01036, EC 1.1.1.21). Catalysed by aldehyde reductase: akr1b1.2 (130200500).
* D-Glyceraldehyde <=> D-Glycerate. D-Glyceraldehyde + NAD+ + H2O <=> D-Glycerate + NADH + H+ (R01752, EC 1.2.1.3). Catalysed by aldehyde dehydrogenase (NAD+): aldh16a1 (130189369), 130191835, 130210383, 130210384; aldehyde dehydrogenase family 9 member A1: aldh9a1a.1 (130194001), aldh9a1b (130198570); aldehyde dehydrogenase family 7 member A1: aldh7a1 (130193847).
* D-Glycerate => 2-Phospho-D-glycerate. D-Glycerate + ATP <=> 2-Phospho-D-glycerate + ADP (R08572, EC 2.7.1.165). Catalysed by glycerate 2-kinase: glyctk (130207948).
* Glycerol <=> D-Glyceraldehyde. Glycerol + NADP+ <=> D-Glyceraldehyde + NADPH + H+ (R01041, EC 1.1.1.2, 1.1.1.21). Catalysed by alcohol dehydrogenase (NADP+): akr1a1b (130193578); aldehyde reductase: akr1b1.2.

Compounds on the reference map, across all species:
UDP-glucose; Acyl-CoA; sn-Glycerol 3-phosphate; D-Glucose 1-phosphate; Glycerone phosphate; Glycerol; Fatty acid; Acyl-[acyl-carrier protein]; Glycerone; 3-Phospho-D-glycerate; D-Glycerate; Phosphatidate; Triacylglycerol; D-Glyceraldehyde; 2-Phospho-D-glycerate; 1,2-Diacyl-sn-glycerol; 1-Acyl-sn-glycerol 3-phosphate; 3-Hydroxypropanal; 1-Acylglycerol; Acyl phosphate; Propane-1,3-diol; 1,2-Diacyl-3-beta-D-galactosyl-sn-glycerol; 3-D-Glucosyl-1,2-diacylglycerol; 2-Acyl-3-O-(beta-D-galactosyl)-sn-glycerol; 1,2-Diacyl-3-[3-(alpha-D-N-acetylneuraminyl)-beta-D-galactosyl]-sn-glycerol; 3-beta-D-Galactosyl-sn-glycerol; Digalactosyl-diacylglycerol; Acyl1-monogalactosyl-diacylglycerol; Diglucosyldiacylglycerol; Glycerophosphoglycoglycerolipid; Lipoteichoic acid; 1,2-Diacyl-3-alpha-D-glucosyl-sn-glycerol; alpha-Kojibiosyldiacylglycerol; UDP-6-sulfoquinovose; Sulfoquinovosyldiacylglycerol; Glycerophosphoglycoglycerolipid; Lipoteichoic acid; 1,2-Diacyl-3-O-[beta-D-galactosyl-(1->6)-beta-D-galactosyl]-sn-glycerol

The pathway described above: Glycerolipid metabolism - Pseudoliparis swirei (Mariana hadal snailfish)
KEGG pathway pswi00561
Class: Metabolism > Lipid metabolism

Modules complete in this genome:
* Acylglycerol degradation (M00098)
* Triacylglycerol biosynthesis (M00089)

Related pathways:
* Glycolysis / Gluconeogenesis; Fatty acid degradation; Glycerophospholipid metabolism
